Variovorax sp. BK018

Carbohydrate-active enzymes of this genome, by CAZy family (locus or protein name [GenBank protein]).
Taxonomy ID: 3450241
Lineage: cellular organisms; Bacteria; Pseudomonadati; Pseudomonadota; Betaproteobacteria; Burkholderiales; Comamonadaceae; Variovorax; unclassified Variovorax
Glycoside Hydrolases (GH) in 40 proteins; GlycosylTransferases (GT) in 54 proteins; Carbohydrate Esterases (CE) in 5 proteins; Carbohydrate-Binding Modules (CBM) in 12 proteins

GH1+GT4 (1): ACTG4Y_32995 [XYV73180.1]
GH3 (4): ACTG4Y_05665 [XYV70110.1]; ACTG4Y_18095 [XYV66766.1]; ACTG4Y_25785 (NagZ) [XYV68231.1]; ACTG4Y_30650 [XYV72772.1]
GH8 (1): ACTG4Y_03620 (BcsZ) [XYV69720.1]
GH10 (1): ACTG4Y_30685 [XYV72779.1]
GH13 (4): ACTG4Y_02975 [XYV69601.1]; ACTG4Y_02980 (TreS) [XYV69602.1]; ACTG4Y_20755 [XYV67281.1]; ACTG4Y_30625 [XYV72768.1]
GH15 (3): ACTG4Y_30640 [XYV72771.1]; ACTG4Y_10795 [XYV71091.1]; ACTG4Y_23320 [XYV67759.1]
GH16 (1): ACTG4Y_02425 [XYV69493.1]
GH23 (5): ACTG4Y_04850 [XYV69951.1]; ACTG4Y_23355 [XYV67766.1]; ACTG4Y_07655 [XYV70498.1]; ACTG4Y_05425 [XYV70063.1]; ACTG4Y_11965 [XYV71311.1]
GH23+CBM50+CBM50 (1): ACTG4Y_00755 [XYV69169.1]
GH73 (1): ACTG4Y_11070 (FlgJ) [XYV71143.1]
GH77+GH13 (1): ACTG4Y_03000 [XYV69606.1]
GH102 (2): ACTG4Y_21260 (MltA) [XYV67378.1]; ACTG4Y_17040 (MltA) [XYV66560.1]
GH103 (1): ACTG4Y_07300 (MltB) [XYV70430.1]
GH144 (1): ACTG4Y_30645 [XYV73162.1]
GH176 (1): ACTG4Y_33020 [XYV72140.1]
GH186 (1): ACTG4Y_06545 [XYV70284.1]
GHnc (4): ACTG4Y_19495 [XYV67035.1]; ACTG4Y_02750 [XYV69557.1]; ACTG4Y_02965 [XYV71916.1]; ACTG4Y_09765 [XYV70893.1]
GT1 (1): ACTG4Y_16570 [XYV66467.1]
GT2 (16): ACTG4Y_22110 [XYV67533.1]; ACTG4Y_33985 [XYV72323.1]; ACTG4Y_21970 [XYV67505.1]; ACTG4Y_24620 [XYV68004.1]; ACTG4Y_03130 [XYV69629.1]; ACTG4Y_23170 (MdoH) [XYV67730.1]; ACTG4Y_22020 [XYV67515.1]; ACTG4Y_09885 [XYV70916.1]; ACTG4Y_19165 [XYV66970.1]; ACTG4Y_01570 [XYV69329.1]; ACTG4Y_03610 (BcsA) [XYV69718.1]; ACTG4Y_06120 [XYV70199.1]; ACTG4Y_17255 [XYV66601.1]; ACTG4Y_35620 [XYV72621.1]; ACTG4Y_22115 [XYV67534.1]; ACTG4Y_21860 (PgaC) [XYV67483.1]
GT2+GT2 (1): ACTG4Y_22105 [XYV67532.1]
GT4 (10): ACTG4Y_19500 [XYV67036.1]; ACTG4Y_30430 [XYV72730.1]; ACTG4Y_17240 [XYV66598.1]; ACTG4Y_02755 [XYV69558.1]; ACTG4Y_22085 [XYV67528.1]; ACTG4Y_17250 [XYV66600.1]; ACTG4Y_33025 [XYV73182.1]; ACTG4Y_17235 [XYV66597.1]; ACTG4Y_02735 [XYV69554.1]; ACTG4Y_30135 [XYV72676.1]
GT4+GT9+GT4 (1): ACTG4Y_22060 [XYV67523.1]
GT5 (1): ACTG4Y_20735 (GlgA) [XYV67277.1]
GT19 (1): ACTG4Y_04105 (LpxB) [XYV69813.1]
GT20 (1): ACTG4Y_23315 (OtsA) [XYV67758.1]
GT28 (2): ACTG4Y_22940 (MurG) [XYV67686.1]; ACTG4Y_16080 [XYV66374.1]
GT30 (1): ACTG4Y_27345 [XYV68528.1]
GT35 (1): ACTG4Y_20730 [XYV67276.1]
GT41 (1): ACTG4Y_24330 [XYV67952.1]
GT51 (6): ACTG4Y_23015 [XYV67701.1]; ACTG4Y_24080 [XYV67905.1]; ACTG4Y_17715 (PbpC) [XYV66692.1]; ACTG4Y_18100 [XYV66767.1]; ACTG4Y_18070 [XYV66761.1]; ACTG4Y_25400 (PbpC) [XYV68156.1]
GT83 (1): ACTG4Y_24615 (fragment) [XYV68003.1]
GT102+GT2 (1): ACTG4Y_25795 [XYV68233.1]
GT104 (1): ACTG4Y_08255 (EarP) [XYV70611.1]
GT119 (2): ACTG4Y_23050 (RodA) [XYV67708.1]; ACTG4Y_22935 (FtsW) [XYV67685.1]
GTnc (1): ACTG4Y_15975 [XYV66353.1]
GTnc+GT4 (1): ACTG4Y_21625 [XYV67443.1]
CE4 (3): ACTG4Y_31240 (PuuE) [XYV72888.1]; ACTG4Y_33350 [XYV72202.1]; ACTG4Y_03740 [XYV69743.1]
CE4+GH153 (1): ACTG4Y_21865 (PgaB) [XYV67484.1]
CE11 (1): ACTG4Y_22970 (LpxC) [XYV67692.1]
CBM48+GH13 (5): ACTG4Y_02995 (TreZ) [XYV69605.1]; ACTG4Y_20745 (GlgX) [XYV67279.1]; ACTG4Y_02990 (GlgX) [XYV69604.1]; ACTG4Y_02970 (GlgB) [XYV69600.1]; ACTG4Y_20750 (GlgB) [XYV67280.1]
CBM50 (5): ACTG4Y_16865 [XYV66525.1]; ACTG4Y_08150 [XYV70592.1]; ACTG4Y_02810 [XYV69569.1]; ACTG4Y_15775 (LysM) [XYV66313.1]; ACTG4Y_15095 [XYV71902.1]
CBMnc (1): ACTG4Y_20405 [XYV67214.1]